Ligand: LY6H
Organism: Pan troglodytes

Receptors in cell-cell communication lists:
- CD36: listed by ConnectomeDB2025; inferred from the human pair; PMID 36178190